One subsystem of EMBL GEMs Formosa haliotis LMG 28520, a genome-scale metabolic model of Formosa haliotis LMG 28520: 16 reactions and 13 genes.
The model file names no subsystems; reactions are grouped by the subsystem or pathway that their identifiers have in BiGG, VMH, KEGG or MetaCyc, so a group may be only a fragment of its pathway.

1. Phosphoribosylpyrophosphate synthetase, EC 2.7.6.1
   ATP + Alpha-D-Ribose 5-phosphate <-> AMP + H+ + 5-Phospho-alpha-D-ribose 1-diphosphate  (cytosol)
   Genes: WP_066223349.1

2. ATP phosphoribosyltransferase, EC 2.4.2.17
   ATP + 5-Phospho-alpha-D-ribose 1-diphosphate -> Diphosphate + 1-(5-Phosphoribosyl)-ATP  (cytosol)
   Genes: WP_066218059.1

3. Phosphoribosyl-ATP pyrophosphatase, EC 3.6.1.31
   H2O + 1-(5-Phosphoribosyl)-ATP -> H+ + Diphosphate + 1-(5-Phosphoribosyl)-AMP  (cytosol)
   Genes: WP_066218072.1

4. Phosphoribosyl-AMP cyclohydrolase, EC 3.5.4.19
   H2O + 1-(5-Phosphoribosyl)-AMP -> 1-(5-Phosphoribosyl)-5-[(5-phosphoribosylamino)methylideneamino]imidazole-4-carboxamide  (cytosol)
   Genes: WP_066218072.1

5. 1-(5-phosphoribosyl)-5-[(5-phosphoribosylamino)methylideneamino)imidazole-4-carboxamide isomerase, EC 5.3.1.16
   1-(5-Phosphoribosyl)-5-[(5-phosphoribosylamino)methylideneamino]imidazole-4-carboxamide <-> 5-[(5-phospho-1-deoxyribulos-1-ylamino)methylideneamino]-1-(5-phosphoribosyl)imidazole-4-carboxamide  (cytosol)
   Genes: WP_066218067.1

6. Imidazole-glycerol-3-phosphate synthase, EC 4.1.3.-
   L-Glutamine + 5-[(5-phospho-1-deoxyribulos-1-ylamino)methylideneamino]-1-(5-phosphoribosyl)imidazole-4-carboxamide -> 5-Amino-1-(5-Phospho-D-ribosyl)imidazole-4-carboxamide + D-erythro-1-(Imidazol-4-yl)glycerol 3-phosphate + L-Glutamate + H+  (cytosol)
   Genes: WP_066218070.1

7. Imidazoleglycerol-phosphate dehydratase, EC 4.2.1.19
   D-erythro-1-(Imidazol-4-yl)glycerol 3-phosphate -> H2O + 3-(Imidazol-4-yl)-2-oxopropyl phosphate  (cytosol)
   Genes: WP_066218066.1

8. Histidinol-phosphate transaminase, EC 2.6.1.9
   L-Glutamate + 3-(Imidazol-4-yl)-2-oxopropyl phosphate -> 2-Oxoglutarate + L-Histidinol phosphate  (cytosol)
   Genes: WP_066218063.1

9. Histidinol-phosphatase, EC 3.1.3.15
   H2O + L-Histidinol phosphate -> L-Histidinol + Phosphate  (cytosol)
   Genes: WP_066218066.1

10. Histidinol dehydrogenase, EC 1.1.1.23
   H2O + L-Histidinol + 2 Nicotinamide adenine dinucleotide -> 3 H+ + L-Histidine + 2 Nicotinamide adenine dinucleotide - reduced  (cytosol)
   Genes: WP_066218061.1

11. Histidase r, EC 4.3.1.3
   L-Histidine -> Ammonium + Urocanate  (cytosol)

12. Urocanase, EC 4.2.1.49
   H2O + Urocanate -> 4-Imidazolone-5-propanoate  (cytosol)
   Genes: WP_066224278.1

13. Imidazolonepropionase, EC 3.5.2.7
   H2O + 4-Imidazolone-5-propanoate -> H+ + N-Formimidoyl-L-glutamate  (cytosol)
   Genes: WP_066218749.1

14. Formimidoylglutamase, EC 3.5.3.8
   H+ + H2O + N-Formimidoyl-L-glutamate -> L-Glutamate + Formamide  (cytosol)
   Genes: WP_066218756.1

15. FORGLUIH, EC 3.5.3.13
   2 H+ + H2O + N-Formimidoyl-L-glutamate -> Ammonia + N-Formyl-L-glutamate  (cytosol)
   Genes: WP_066222153.1

16. N-Formyl-L-glutamate amidohydrolase, EC 3.5.1.68
   H2O + N-Formyl-L-glutamate -> Formate + L-Glutamate + 2 H+  (cytosol)
   Genes: WP_066222150.1

Subsystem: Histidine metabolism